GMP biosynthesis in Muribaculum intestinale

Class: Purine metabolism. Proteins placed by automatic annotation (unreviewed entries).

Sub-pathway: GMP from XMP (L-Gln route)
Step 1 of 1: GMP synthase (glutamine-hydrolyzing) (EC 6.3.5.2). Genes: guaA (A4V02_00095, A0A1B1S679)
  XMP + L-glutamine + ATP + H2O = GMP + L-glutamate + AMP + diphosphate + 2 H(+) [RHEA:11680]
